Phosphonate and phosphinate metabolism - Nyctereutes procyonoides (raccoon dog)
KEGG pathway npo00440
Organism: Nyctereutes procyonoides (raccoon dog) (Eukaryotes > Animals > Mammals > Carnivora)
The steps and any description are KEGG's general ones. This genome's genes are matched to them by orthology.
Class: Metabolism > Metabolism of other amino acids

[Reactions]
* 2-Aminoethylphosphonate => CMP-2-aminoethylphosphonate. CTP + 2-Aminoethylphosphonate <=> Diphosphate + CMP-2-aminoethylphosphonate (R04247, EC 2.7.7.14). Catalysed by ethanolamine-phosphate cytidylyltransferase: PCYT2 (129517399).
* CMP-2-aminoethylphosphonate => Diacylglyceryl-2-aminoethylphosphonate. CMP-2-aminoethylphosphonate + 1,2-Diacyl-sn-glycerol <=> CMP + Diacylglyceryl-2-aminoethylphosphonate (R04920, EC 2.7.8.1). Catalysed by ethanolaminephosphotransferase: SELENOI (129510901); choline/ethanolamine phosphotransferase: CEPT1 (129519187).
* N-Trimethyl-2-aminoethylphosphonate => CMP-N-trimethyl-2-aminoethylphosphonate. CTP + N-Trimethyl-2-aminoethylphosphonate <=> Diphosphate + CMP-N-trimethyl-2-aminoethylphosphonate (R02590, EC 2.7.7.15). Catalysed by choline-phosphate cytidylyltransferase: PCYT1A (129503692), PCYT1B (129517510).
* CMP-N-trimethyl-2-aminoethylphosphonate => Diacylglyceryl-N-trimethyl-2-aminoethylphosphonate. CMP-N-trimethyl-2-aminoethylphosphonate + 1,2-Diacyl-sn-glycerol <=> CMP + Diacylglyceryl-N-trimethyl-2-aminoethylphosphonate (R04922, EC 2.7.8.2). Catalysed by diacylglycerol cholinephosphotransferase: CHPT1 (129516968); choline/ethanolamine phosphotransferase: CEPT1.
